# Amino acid metabolism > amino acid degradation > aromatic amino acids > tyrosine > tyrosine aminotransferase (TAT)

Organism: Glycine max
Source: MapMan bin assignment (MapMan store resource 533)

Genes assigned to this bin (6):
- glyma.13g294900
- LOC100784392 (probable aminotransferase TAT2)
- LOC100785132 (probable aminotransferase TAT2)
- LOC100787587 (tyrosine aminotransferase-like)
- LOC100800830 (nicotianamine aminotransferase 1)
- LOC732650 (tyrosine aminotransferase)

Identifier: 4.6.8.4.1
Parent bin: Amino acid metabolism > amino acid degradation > aromatic amino acids > tyrosine
